Amino sugar and nucleotide sugar metabolism in Drosophila ananassae
Subsystem of Path2Models BMID000000140618, a genome-scale metabolic model of Drosophila ananassae. It holds 38 reactions and 48 genes.
The model assigns no subsystems; reactions are grouped by the KEGG pathway of their KEGG reaction, so a group may be only a fragment of its pathway. Arrows are two-way because the pipeline did not curate directions.

1. UDP-glucose:NAD+ 6-oxidoreductase, EC 1.1.1.22
   H2O + UDP-D-glucose(2-) + 2 NAD(+) <=> 3 H(+) + 2 NADH(2-) + UDP-alpha-D-glucuronate(3-)  (intracellular)
   Genes: sgl
   KEGG R00286

2. NADH:ferricytochrome-b5 oxidoreductase, EC 1.6.2.2
   2 ferrocytochrome b5 + NAD(+) <=> NADH(2-) + 2 ferricytochrome b5  (intracellular)
   Genes: LOC6507918
   KEGG R00100

3. UDP-D-glucuronate carboxy-lyase (UDP-D-xylose-forming), EC 4.1.1.35
   H(+) + UDP-alpha-D-glucuronate(3-) <=> CO(2) + UDP-alpha-D-xylose  (intracellular)
   Genes: Uxs
   KEGG R01384

4. GDP-L-fucose:NADP+ 4-oxidoreductase (3,5-epimerizing), EC 1.1.1.271
   H(+) + GDP-4-dehydro-6-deoxy-alpha-D-mannose(2-) + NADPH <=> GDP-beta-L-fucose(2-) + NADP(+)  (intracellular)
   Genes: Gmer
   KEGG R05692

5. GDP-mannose 4,6-hydro-lyase (GDP-4-dehydro-6-deoxy-D-mannose-forming), EC 4.2.1.47
   H2O + GDP-4-dehydro-6-deoxy-alpha-D-mannose(2-) <=> GDP-alpha-D-mannose  (intracellular)
   Genes: Gmd
   KEGG R00888

6. GTP:alpha-D-mannose-1-phosphate guanylyltransferase, EC 2.7.7.13
   H(+) + GTP + alpha-D-mannose 1-phosphate(2-) <=> diphosphate(3-) + GDP-alpha-D-mannose  (intracellular)
   Genes: Gmppa or Gmppb
   KEGG R00885

7. GDP:D-mannose-1-phosphate guanylyltransferase, EC 2.7.7.22
   H(+) + GDP-alpha-D-mannose + phosphate <=> H(+) + GDP(2-) + alpha-D-mannose 1-phosphate(2-)  (intracellular)
   Genes: Gmppa or Gmppb
   KEGG R00883

8. D-mannose 6-phosphate 1,6-phosphomutase, EC 5.4.2.8
   alpha-D-mannose 1-phosphate(2-) <=> D-mannopyranose 6-phosphate(2-)  (intracellular)
   Genes: Pmm2
   KEGG R01818

9. ATP:D-mannose 6-phosphotransferase, EC 2.7.1.1, 2.7.1.7
   H(+) + D-mannopyranose 6-phosphate(2-) + ADP <=> D-mannopyranose + ATP  (intracellular)
   Genes: LOC6495471 or Hex-t2 or Hex-t1 or Hex-A
   KEGG R01326

10. Protein-N(pai)-phosphohistidine:sugar N(pai)-phosphotransferase, EC 2.7.1.69
   2 H(+) + D-mannopyranose 6-phosphate(2-) + Protein histidine <=> D-mannopyranose + Protein N(pi)-phospho-L-histidine  (intracellular)
   Genes: LOC6495471 or Hex-t2 or Hex-t1 or Hex-A
   KEGG R02630

11. D-mannose-6-phosphate aldose-ketose-isomerase, EC 5.3.1.8
   beta-D-fructofuranose 6-phosphate(2-) <=> D-mannopyranose 6-phosphate(2-)  (intracellular)
   Genes: Mpi
   KEGG R00772, R01819

12. UTP:alpha-D-glucose-1-phosphate uridylyltransferase, EC 2.7.7.9
   H(+) + diphosphate(3-) + UDP-D-glucose(2-) <=> H(+) + UTP (3-) + alpha-D-glucose 1-phosphate(2-)  (intracellular)
   Genes: UGP
   KEGG R00289

13. alpha-D-Glucose 1-phosphate 1,6-phosphomutase, EC 5.4.2.10, 5.4.2.2, 5.4.2.5, 5.4.2.6, 5.4.2.8
   alpha-D-glucose 6-phosphate(2-) <=> alpha-D-glucose 1-phosphate(2-)  (intracellular)
   Genes: Pgm1 or Pgm2a
   KEGG R00959

14. UDP-glucose:alpha-D-galactose-1-phosphate uridylyltransferase, EC 2.7.7.12
   alpha-D-galactose 1-phosphate(2-) + UDP-D-glucose(2-) <=> alpha-D-glucose 1-phosphate(2-) + UDP-alpha-D-galactose  (intracellular)
   Genes: Galt
   KEGG R00955

15. UDP-glucose 4-epimerase, EC 5.1.3.2
   UDP-D-glucose(2-) <=> UDP-alpha-D-galactose  (intracellular)
   Genes: Gale
   KEGG R00291

16. UTP:alpha-D-galactose-1-phosphate uridylyltransferase, EC 2.7.7.10
   H(+) + diphosphate(3-) + UDP-alpha-D-galactose <=> H(+) + UTP (3-) + alpha-D-galactose 1-phosphate(2-)  (intracellular)
   Genes: Galt
   KEGG R00502

17. ATP:D-galactose 1-phosphotransferase, EC 2.7.1.6
   H(+) + alpha-D-galactose 1-phosphate(2-) + ADP <=> ATP + D-galactopyranose  (intracellular)
   Genes: Galk
   KEGG R01092

18. UTP:N-acetyl-alpha-D-glucosamine-1-phosphate uridylyltransferase, EC 2.7.7.23
   H(+) + diphosphate(3-) + UDP-N-acetyl-alpha-D-glucosamine(2-) <=> H(+) + UTP (3-) + N-acetyl-alpha-D-glucosamine 1-phosphate(2-)  (intracellular)
   Genes: mmy
   KEGG R00416

19. N-Acetyl-D-glucosamine 1-phosphate 1,6-phosphomutase, EC 5.4.2.3
   N-acetyl-D-glucosamine 6-phosphate <=> N-acetyl-alpha-D-glucosamine 1-phosphate(2-)  (intracellular)
   Genes: nst
   KEGG R08193

20. CTP:N-acetylneuraminate cytidylyltransferase, EC 2.7.7.43
   H(+) + diphosphate(3-) + CMP-N-acetyl-beta-neuraminate <=> N-acetylneuraminate + CTP(3-)  (intracellular)
   Genes: Csas
   KEGG R01117

21. N-Acetylneuraminate 9-phosphate phosphohydrolase, EC 3.1.3.29
   H2O + N-acetylneuraminate-9-phosphate <=> N-acetylneuraminate + phosphate  (intracellular)
   Genes: LOC6503496
   KEGG R01805

22. phosphoenolpyruvate:N-acetyl-D-mannosamine C-(1-carboxyvinyl)transferase (phosphate-hydrolysing, 2-carboxy-2-oxoethyl-forming), EC 2.5.1.56, 4.1.3.19
   H2O + N-acetyl-alpha-D-mannosamine + phosphoenolpyruvate <=> N-acetylneuraminate + phosphate  (intracellular)
   Genes: NANS
   KEGG R01804

23. CTP:N-glycoloylneuraminate cytidylyltransferase, EC 2.7.7.43
   H(+) + diphosphate(3-) + CMP-N-glycoloyl-beta-neuraminate(2-) <=> N-glycoloylneuraminate + CTP(3-)  (intracellular)
   Genes: Csas
   KEGG R04215

24. D-Mannitol:NAD+ 2-oxidoreductase, EC 2.7.1.59
   H(+) + N-acetyl-D-glucosamine 6-phosphate + ADP <=> N-acetyl-D-glucosamine + ATP  (intracellular)
   Genes: LOC6505881
   KEGG R01201

25. chitobiose N-acetylglucosaminohydrolase, EC 3.2.1.52
   N,N'-diacetylchitobiose + H2O <=> 2 N-acetyl-D-glucosamine  (intracellular)
   Genes: LOC6495298 or Hexo2 or Hexo1
   KEGG R00022, R06141

26. D-Mannitol:NAD+ 2-oxidoreductase, EC 3.2.1.14
   H2O + chitin <=> N-acetyl-D-glucosamine + chitin  (intracellular)
   Genes: Cht7 or LOC6494788 or Dana_GF12983 or Dana_GF12984 or Dana_GF12985 or LOC6501387 or Cht6 or Cht11 or LOC6505403 or Cht2
   KEGG R01206, R06081

27. [1,4-(N-Acetyl-beta-D-glucosaminyl)]n glycanohydrolase, EC 3.2.1.14
   H2O + chitin <=> N-acetyl-D-glucosaminide + chitin  (intracellular)
   Genes: Cht7 or LOC6494788 or Dana_GF12983 or Dana_GF12984 or Dana_GF12985 or LOC6501387 or Cht6 or Cht11 or LOC6505403 or Cht2
   KEGG R02334, R06082

28. UDP-N-acetyl-D-glucosamine:chitin 4-beta-N-acetylglucosaminyl-transferase, EC 2.4.1.16
   UDP + chitin <=> UDP-N-acetyl-alpha-D-glucosamine(2-) + chitin  (intracellular)
   Genes: Chs2 or kkv
   KEGG R02335, R06028

29. phosphoenolpyruvate:N-acetyl-D-mannosamine-6-phosphate C-(1-carboxyvinyl)transferase (phosphate-hydrolysing, 2-carboxy-2-oxoethyl-forming), EC 2.5.1.56, 2.5.1.57
   N-acetyl-D-mannosamine-6-phosphate + H2O + phosphoenolpyruvate <=> N-acetylneuraminate-9-phosphate + phosphate  (intracellular)
   Genes: NANS
   KEGG R04435

30. N-Acetyl-D-glucosamine-6-phosphate amidohydrolase, EC 3.5.1.25
   H2O + N-acetyl-D-glucosamine 6-phosphate <=> acetate + 2-ammonio-2-deoxy-D-glucopyranose 6-phosphate(1-)  (intracellular)
   Genes: LOC6503152
   KEGG R02059

31. L-glutamine:D-fructose-6-phosphate isomerase (deaminating), EC 2.6.1.16
   L-glutamine zwitterion + beta-D-fructofuranose 6-phosphate(2-) <=> 2-ammonio-2-deoxy-D-glucopyranose 6-phosphate(1-) + L-glutamate  (intracellular)
   Genes: Gfat2 or LOC6505781 or Oscillin
   KEGG R00768

32. D-glucosamine-6-phosphate aminohydrolase (ketol isomerizing), EC 3.5.99.6
   H2O + 2-ammonio-2-deoxy-D-glucopyranose 6-phosphate(1-) <=> NH4(+) + beta-D-fructofuranose 6-phosphate(2-)  (intracellular)
   Genes: Oscillin or Gfat2 or LOC6505781
   KEGG R00765

33. alpha-D-Glucose 6-phosphate ketol-isomerase, EC 5.3.1.9
   beta-D-fructofuranose 6-phosphate(2-) <=> alpha-D-glucose 6-phosphate(2-)  (intracellular)
   Genes: Pgi
   KEGG R02740

34. ATP:alpha-D-glucose 6-phosphotransferase, EC 2.7.1.1, 2.7.1.2
   H(+) + alpha-D-glucose 6-phosphate(2-) + ADP <=> ATP + alpha-D-glucose  (intracellular)
   Genes: LOC6495471 or Hex-t2 or Hex-t1 or Hex-A or G6P or LOC6507219
   KEGG R01786

35. Polyphosphate:D-glucose 6-phosphotransferase, EC 2.7.1.63
   an oligophosphate + alpha-D-glucose <=> an oligophosphate + alpha-D-glucose 6-phosphate(2-)  (intracellular)
   Genes: LOC6495471 or G6P or Hex-t2 or Hex-t1 or Hex-A or LOC6507219
   KEGG R02189

36. ATP:D-fructose 6-phosphotransferase, EC 2.7.1.1, 2.7.1.4
   H(+) + ADP + beta-D-fructofuranose 6-phosphate(2-) <=> beta-D-fructofuranose + ATP  (intracellular)
   Genes: LOC6495471 or Hex-t2 or Hex-t1 or Hex-A
   KEGG R00760, R00867

37. acetyl-CoA:D-glucosamine-6-phosphate N-acetyltransferase, EC 2.3.1.4
   H(+) + CoA + N-acetyl-D-glucosamine 6-phosphate <=> acetyl-CoA(4-) + 2-ammonio-2-deoxy-D-glucopyranose 6-phosphate(1-)  (intracellular)
   Genes: Gnpnat
   KEGG R02058

38. ATP:D-glucosamine 6-phosphotransferase, EC 2.7.1.1, 2.7.1.59, 2.7.1.8
   H(+) + 2-ammonio-2-deoxy-D-glucopyranose 6-phosphate(1-) + ADP <=> ATP + 2-ammonio-2-deoxy-D-glucopyranose  (intracellular)
   Genes: LOC6495471 or Hex-t2 or Hex-t1 or Hex-A
   KEGG R01961